One subsystem of 9685 (GEMsforTrophicLevels), a genome-scale metabolic model of Felis catus: 44 reactions and 17 genes.

- chondroitin sulfate A (GalNAc4S-GlcA) proteoglycan + H2O => [protein]-L-serine + chondroitin sulfate A (GalNAc4S-GlcA), free chain in the lysosome. HMR_7501, no gene assigned.
- chondroitin sulfate A (GalNAc4S-GlcA), free chain + H2O => chondroitin sulfate A (GalNAc4S-GlcA), degradation product 1 + H+ + sulfate in the lysosome. HMR_7502 (EC 3.1.6.12), encoded by ENSFCAG00000033754.
- chondroitin sulfate A (GalNAc4S-GlcA), degradation product 1 + H2O => chondroitin sulfate A (GalNAc4S-GlcA), degradation product 2 + N-acetylgalactosamine in the lysosome. HMR_7504 (EC 3.2.1.52), encoded by ENSFCAG00000000987 or ENSFCAG00000018403 or ENSFCAG00000022167.
- chondroitin sulfate A (GalNAc4S-GlcA), degradation product 2 + H2O => chondroitin sulfate A (GalNAc4S-GlcA), degradation product 3 + glucuronate in the lysosome. HMR_7505 (EC 3.2.1.31), encoded by ENSFCAG00000006928 or ENSFCAG00000013985.
- chondroitin sulfate A (GalNAc4S-GlcA), degradation product 3 + H2O => chondroitin sulfate A (GalNAc4S-GlcA), degradation product 4 + H+ + sulfate in the lysosome. HMR_7506 (EC 3.1.6.12), encoded by ENSFCAG00000033754.
- chondroitin sulfate A (GalNAc4S-GlcA), degradation product 4 + H2O => chondroitin sulfate A (GalNAc4S-GlcA), degradation product 5 + N-acetylgalactosamine in the lysosome. HMR_7507 (EC 3.2.1.35, 3.2.1.52), encoded by ENSFCAG00000000987 or ENSFCAG00000007011 or ENSFCAG00000010407 or ENSFCAG00000010550 or ENSFCAG00000016336 or ENSFCAG00000018403 or ENSFCAG00000022167.
- chondroitin sulfate A (GalNAc4S-GlcA), degradation product 5 + 4 H2O => D-xylose + 2 galactose + glucuronate + H+ + sulfate in the lysosome. HMR_7508, no gene assigned.
- chondroitin sulfate A (GalNAc4S-GlcA), free chain + 2 H2O => chondroitin sulfate A (GalNAc4S-GlcA), degradation product 2 + H+ + N-acetylgalactosamine + sulfate in the lysosome. HMR_7503 (EC 3.2.1.35, 3.2.1.52), encoded by ENSFCAG00000000987 or ENSFCAG00000007011 or ENSFCAG00000010407 or ENSFCAG00000010550 or ENSFCAG00000016336 or ENSFCAG00000018403 or ENSFCAG00000022167.
- chondroitin sulfate B - dermatan sulfate (IdoA2S-GalNAc4S) proteoglycan + H2O => [protein]-L-serine + chondroitin sulfate B - dermatan sulfate (IdoA2S-GalNAc4S), free chain in the lysosome. HMR_7513, no gene assigned.
- chondroitin sulfate B - dermatan sulfate (IdoA2S-GalNAc4S), free chain + H2O => chondroitin sulfate B - dermatan sulfate (IdoA2S-GalNAc4S), degradation product 1 + H+ + sulfate in the lysosome. HMR_7514 (EC 3.1.6.12), encoded by ENSFCAG00000033754.
- chondroitin sulfate B - dermatan sulfate (IdoA2S-GalNAc4S), degradation product 1 + H2O => chondroitin sulfate B - dermatan sulfate (IdoA2S-GalNAc4S), degradation product 2 + N-acetylgalactosamine in the lysosome. HMR_7516 (EC 3.2.1.52), encoded by ENSFCAG00000000987 or ENSFCAG00000018403 or ENSFCAG00000022167.
- chondroitin sulfate B - dermatan sulfate (IdoA2S-GalNAc4S), degradation product 2 + H2O => chondroitin sulfate B - dermatan sulfate (IdoA2S-GalNAc4S), degradation product 3 + H+ + sulfate in the lysosome. HMR_7517 (EC 3.1.6.13), encoded by ENSFCAG00000023644.
- chondroitin sulfate B - dermatan sulfate (IdoA2S-GalNAc4S), degradation product 3 + H2O => chondroitin sulfate A (GalNAc4S-GlcA), degradation product 3 + L-iduronic acid in the lysosome. HMR_7518 (EC 3.2.1.76), encoded by ENSFCAG00000004723.
- chondroitin sulfate B - dermatan sulfate (IdoA2S-GalNAc4S), free chain + 2 H2O => chondroitin sulfate B - dermatan sulfate (IdoA2S-GalNAc4S), degradation product 2 + H+ + N-acetylgalactosamine + sulfate in the lysosome. HMR_7515 (EC 3.2.1.35, 3.2.1.52), encoded by ENSFCAG00000000987 or ENSFCAG00000007011 or ENSFCAG00000010407 or ENSFCAG00000010550 or ENSFCAG00000016336 or ENSFCAG00000018403 or ENSFCAG00000022167.
- chondroitin sulfate C (GalNAc6S-GlcA) proteoglycan + H2O => [protein]-L-serine + chondroitin sulfate C (GalNAc6S-GlcA), free chain in the lysosome. HMR_7525, no gene assigned.
- chondroitin sulfate C (GalNAc6S-GlcA), free chain + H2O => chondroitin sulfate C (GalNAc6S-GlcA), degradation product 1 + H+ + sulfate in the lysosome. HMR_7526 (EC 3.1.6.4, 3.2.1.18, 3.2.1.23, 3.4.16.5), encoded by (ENSFCAG00000001893 or ENSFCAG00000044226) and ENSFCAG00000013017 and ENSFCAG00000024446 and ENSFCAG00000028444.
- chondroitin sulfate C (GalNAc6S-GlcA), degradation product 1 + H2O => chondroitin sulfate C (GalNAc6S-GlcA), degradation product 2 + N-acetylgalactosamine in the lysosome. HMR_7528 (EC 3.2.1.52), encoded by ENSFCAG00000000987 or ENSFCAG00000018403 or ENSFCAG00000022167.
- chondroitin sulfate C (GalNAc6S-GlcA), degradation product 2 + H2O => chondroitin sulfate C (GalNAc6S-GlcA), degradation product 3 + glucuronate in the lysosome. HMR_7529 (EC 3.2.1.31), encoded by ENSFCAG00000006928 or ENSFCAG00000013985.
- chondroitin sulfate C (GalNAc6S-GlcA), degradation product 3 + H2O => chondroitin sulfate C (GalNAc6S-GlcA), degradation product 4 + H+ + sulfate in the lysosome. HMR_7530 (EC 3.1.6.4, 3.2.1.18, 3.2.1.23, 3.4.16.5), encoded by (ENSFCAG00000001893 or ENSFCAG00000044226) and ENSFCAG00000013017 and ENSFCAG00000024446 and ENSFCAG00000028444.
- chondroitin sulfate C (GalNAc6S-GlcA), degradation product 4 + H2O => chondroitin sulfate C (GalNAc6S-GlcA), degradation product 5 + N-acetylgalactosamine in the lysosome. HMR_7532 (EC 3.2.1.52), encoded by ENSFCAG00000000987 or ENSFCAG00000018403 or ENSFCAG00000022167.
- chondroitin sulfate C (GalNAc6S-GlcA), degradation product 5 + 4 H2O => D-xylose + 2 galactose + glucuronate + H+ + sulfate in the lysosome. HMR_7533, no gene assigned.
- chondroitin sulfate C (GalNAc6S-GlcA), degradation product 3 + 2 H2O => chondroitin sulfate C (GalNAc6S-GlcA), degradation product 5 + H+ + N-acetylgalactosamine + sulfate in the lysosome. HMR_7531 (EC 3.2.1.52), encoded by ENSFCAG00000000987 or ENSFCAG00000018403 or ENSFCAG00000022167.
- chondroitin sulfate C (GalNAc6S-GlcA), free chain + 2 H2O => chondroitin sulfate C (GalNAc6S-GlcA), degradation product 2 + H+ + N-acetylgalactosamine + sulfate in the lysosome. HMR_7527 (EC 3.2.1.52), encoded by ENSFCAG00000000987 or ENSFCAG00000018403 or ENSFCAG00000022167.
- chondroitin sulfate D (GlcNAc6S-GlcA2S) proteoglycan + H2O => [protein]-L-serine + chondroitin sulfate D (GlcNAc6S-GlcA2S), free chain in the lysosome. HMR_7541, no gene assigned.
- chondroitin sulfate D (GlcNAc6S-GlcA2S), free chain + H2O => chondroitin sulfate D (GlcNAc6S-GlcA2S), degradation product 1 + H+ + sulfate in the lysosome. HMR_7542 (EC 3.1.6.4, 3.2.1.18, 3.2.1.23, 3.4.16.5), encoded by (ENSFCAG00000001893 or ENSFCAG00000044226) and ENSFCAG00000013017 and ENSFCAG00000024446 and ENSFCAG00000028444.
- chondroitin sulfate D (GlcNAc6S-GlcA2S), degradation product 1 + H2O => chondroitin sulfate D (GlcNAc6S-GlcA2S), degradation product 2 + N-acetylgalactosamine in the lysosome. HMR_7544 (EC 3.2.1.52), encoded by ENSFCAG00000000987 or ENSFCAG00000018403 or ENSFCAG00000022167.
- chondroitin sulfate D (GlcNAc6S-GlcA2S), degradation product 2 + H2O => chondroitin sulfate D (GlcNAc6S-GlcA2S), degradation product 3 + H+ + sulfate in the lysosome. HMR_7545, no gene assigned.
- chondroitin sulfate D (GlcNAc6S-GlcA2S), degradation product 3 + H2O => chondroitin sulfate D (GlcNAc6S-GlcA2S), degradation product 4 + glucuronate in the lysosome. HMR_7546 (EC 3.2.1.31), encoded by ENSFCAG00000006928 or ENSFCAG00000013985.
- chondroitin sulfate D (GlcNAc6S-GlcA2S), degradation product 4 + H2O => chondroitin sulfate D (GlcNAc6S-GlcA2S), degradation product 5 + H+ + sulfate in the lysosome. HMR_7547 (EC 3.1.6.4, 3.2.1.18, 3.2.1.23, 3.4.16.5), encoded by (ENSFCAG00000001893 or ENSFCAG00000044226) and ENSFCAG00000013017 and ENSFCAG00000024446 and ENSFCAG00000028444.
- chondroitin sulfate D (GlcNAc6S-GlcA2S), degradation product 5 + H2O => chondroitin sulfate D (GlcNAc6S-GlcA2S), degradation product 6 + N-acetylgalactosamine in the lysosome. HMR_7549 (EC 3.2.1.52), encoded by ENSFCAG00000000987 or ENSFCAG00000018403 or ENSFCAG00000022167.
- chondroitin sulfate D (GlcNAc6S-GlcA2S), degradation product 6 + H2O => chondroitin sulfate C (GalNAc6S-GlcA), degradation product 5 + H+ + sulfate in the lysosome. HMR_7550, no gene assigned.
- chondroitin sulfate D (GlcNAc6S-GlcA2S), degradation product 4 + 2 H2O => chondroitin sulfate D (GlcNAc6S-GlcA2S), degradation product 6 + H+ + N-acetylgalactosamine + sulfate in the lysosome. HMR_7548 (EC 3.2.1.52), encoded by ENSFCAG00000000987 or ENSFCAG00000018403 or ENSFCAG00000022167.
- chondroitin sulfate D (GlcNAc6S-GlcA2S), free chain + 2 H2O => chondroitin sulfate D (GlcNAc6S-GlcA2S), degradation product 2 + H+ + N-acetylgalactosamine + sulfate in the lysosome. HMR_7543 (EC 3.2.1.52), encoded by ENSFCAG00000000987 or ENSFCAG00000018403 or ENSFCAG00000022167.
- chondroitin sulfate E (GalNAc4,6diS-GlcA) proteoglycan + H2O => [protein]-L-serine + chondroitin sulfate E (GalNAc4,6diS-GlcA), free chain in the lysosome. HMR_7557, no gene assigned.
- chondroitin sulfate E (GalNAc4,6diS-GlcA), free chain + H2O => chondroitin sulfate E (GalNAc4,6diS-GlcA), degradation product 1 + H+ + sulfate in the lysosome. HMR_7558 (EC 3.1.6.12), encoded by ENSFCAG00000033754.
- chondroitin sulfate E (GalNAc4,6diS-GlcA), degradation product 1 + H2O => chondroitin sulfate E (GalNAc4,6diS-GlcA), degradation product 2 + H+ + sulfate in the lysosome. HMR_7560 (EC 3.1.6.4, 3.2.1.18, 3.2.1.23, 3.4.16.5), encoded by (ENSFCAG00000001893 or ENSFCAG00000044226) and ENSFCAG00000013017 and ENSFCAG00000024446 and ENSFCAG00000028444.
- chondroitin sulfate E (GalNAc4,6diS-GlcA), degradation product 2 + H2O => chondroitin sulfate E (GalNAc4,6diS-GlcA), degradation product 3 + N-acetylgalactosamine in the lysosome. HMR_7561 (EC 3.2.1.52), encoded by ENSFCAG00000000987 or ENSFCAG00000018403 or ENSFCAG00000022167.
- chondroitin sulfate E (GalNAc4,6diS-GlcA), degradation product 3 + H2O => chondroitin sulfate E (GalNAc4,6diS-GlcA), degradation product 4 + glucuronate in the lysosome. HMR_7562 (EC 3.2.1.31), encoded by ENSFCAG00000006928 or ENSFCAG00000013985.
- chondroitin sulfate E (GalNAc4,6diS-GlcA), degradation product 4 + 3 H2O => chondroitin sulfate E (GalNAc4,6diS-GlcA), degradation product 7 + 2 H+ + N-acetylgalactosamine + 2 sulfate in the lysosome. HMR_7563 (EC 3.2.1.52), encoded by ENSFCAG00000000987 or ENSFCAG00000018403 or ENSFCAG00000022167.
- chondroitin sulfate E (GalNAc4,6diS-GlcA), degradation product 7 + 5 H2O => D-xylose + 2 galactose + glucuronate + 2 H+ + 2 sulfate in the lysosome. HMR_7567, no gene assigned.
- chondroitin sulfate E (GalNAc4,6diS-GlcA), degradation product 4 + H2O => chondroitin sulfate E (GalNAc4,6diS-GlcA), degradation product 5 + H+ + sulfate in the lysosome. HMR_7564 (EC 3.1.6.12), encoded by ENSFCAG00000033754.
- chondroitin sulfate E (GalNAc4,6diS-GlcA), degradation product 5 + H2O => chondroitin sulfate E (GalNAc4,6diS-GlcA), degradation product 6 + H+ + sulfate in the lysosome. HMR_7565 (EC 3.4.16.5, 3.2.1.35, 3.1.6.4, 3.2.1.23), encoded by ENSFCAG00000001893 or ENSFCAG00000007011 or ENSFCAG00000010407 or ENSFCAG00000010550 or ENSFCAG00000013017 or ENSFCAG00000016336 or ENSFCAG00000028444 or ENSFCAG00000044226.
- chondroitin sulfate E (GalNAc4,6diS-GlcA), degradation product 6 + H2O => chondroitin sulfate E (GalNAc4,6diS-GlcA), degradation product 7 + N-acetylgalactosamine in the lysosome. HMR_7566 (EC 3.2.1.52), encoded by ENSFCAG00000000987 or ENSFCAG00000018403 or ENSFCAG00000022167.
- chondroitin sulfate E (GalNAc4,6diS-GlcA), free chain + 3 H2O => chondroitin sulfate E (GalNAc4,6diS-GlcA), degradation product 3 + 2 H+ + N-acetylgalactosamine + 2 sulfate in the lysosome. HMR_7559 (EC 3.2.1.35, 3.2.1.52), encoded by ENSFCAG00000000987 or ENSFCAG00000007011 or ENSFCAG00000010407 or ENSFCAG00000010550 or ENSFCAG00000016336 or ENSFCAG00000018403 or ENSFCAG00000022167.

Subsystem: Chondroitin sulfate degradation